Aminobenzoate degradation - Neobacillus cucumis
KEGG pathway ncm00627
Organism: Neobacillus cucumis (Prokaryotes > Bacteria > Bacilli > Neobacillus)
Projected from a reference pathway through KEGG orthologs, so not all of it need apply to this organism.
Only part of this genome's gene assignments is listed here.
Class: Metabolism > Xenobiotics biodegradation and metabolism

## Reactions
  4-Nitrophenol => 4-Nitrocatechol. 4-Nitrophenol + Oxygen + NADH + H+ <=> 4-Nitrocatechol + NAD+ + H2O (R03023, EC 1.14.13.29). Catalysed by 4-nitrophenol 2-monooxygenase / 4-nitrocatechol 4-monooxygenase, reductase component: QNK12_10785.
  2-Hydroxy-1,4-benzoquinone <=> Benzene-1,2,4-triol. 2-Hydroxy-1,4-benzoquinone + NADH + H+ <=> Benzene-1,2,4-triol + NAD+ (R05399, EC 1.6.5.7). Catalysed by 2-hydroxy-1,4-benzoquinone reductase: QNK12_29740.
  Crotonoyl-CoA => (S)-3-Hydroxybutanoyl-CoA. (S)-3-Hydroxybutanoyl-CoA <=> Crotonoyl-CoA + H2O (R03026, EC 4.2.1.17). Catalysed by enoyl-CoA hydratase: QNK12_10440.
  Benzonitrile => Benzoate. Benzonitrile + 2 H2O <=> Benzoate + Ammonia (R05591, EC 3.5.5.1). Catalysed by nitrilase: QNK12_19470.
  Benzamide => Benzoate. Benzamide + H2O <=> Benzoate + Ammonia (R05590, EC 3.5.1.4). Catalysed by amidase: QNK12_04015, QNK12_07145.
  3-Hydroxy-5-oxohexanoate => 3-Hydroxy-5-oxohexanoyl-CoA. 3-Hydroxy-5-oxohexanoate + Acetyl-CoA <=> 3-Hydroxy-5-oxohexanoyl-CoA + Acetate (R07832, EC 2.8.3.8). Catalysed by acetate CoA/acetoacetate CoA-transferase alpha subunit: QNK12_07760, QNK12_21345; acetate CoA/acetoacetate CoA-transferase beta subunit: QNK12_21340.
